Protoheme biosynthesis in Paenibacillus silvestris

Class: Porphyrin-containing compound metabolism. Proteins placed by automatic annotation (unreviewed entries).

Member: coproporphyrinogen III oxidase (coproporphyrin-forming) (EC 1.3.3.15). Genes: hemG (GQF01_27840, A0A6L8V999)
  coproporphyrinogen III + 3 O2 = coproporphyrin III + 3 H2O2 [RHEA:43436]
Member: coproporphyrin ferrochelatase (EC 4.99.1.9). Genes: cpfC (GQF01_27845, A0A6L8V9L3)
  Fe-coproporphyrin III + 2 H(+) = coproporphyrin III + Fe(2+) [RHEA:49572]
